Pathway: Bacterial secretion system - Paenibacillus peoriae
KEGG pathway ppeo03070
Organism: Paenibacillus peoriae (Prokaryotes > Bacteria > Bacilli > Paenibacillus)
The steps and any description are KEGG's general ones. This genome's genes are matched to them by orthology.
Class: Environmental Information Processing > Membrane transport

Genes:
- ABE82_19125: hypothetical protein [K03072]
- ABE82_19120: hypothetical protein [K03074]
- ABE82_22615: preprotein translocase subunit SecE [K03073]
- ABE82_00985: preprotein translocase subunit SecG [K03075]
- ABE82_22445: preprotein translocase subunit SecY [K03076]
- ABE82_19150: preprotein translocase subunit YajC [K03210]
- ABE82_25930: membrane protein [K03217]
- ABE82_11640: OxaA precursor [K03217]
- secA (ABE82_23065): preprotein translocase subunit SecA [K03070; EC 7.4.2.8]
- ABE82_09875: cell division protein FtsY [K03110]
- ABE82_09890: signal recognition particle [K03106; EC 3.6.5.4]
- ABE82_06225: translocase [K03116]
- ABE82_06230: preprotein translocase subunit TatC [K03118]
